Clusters of the STRING functional association network
Organism: Ixodes scapularis

Physiological factors, and Peptidase family M13: B7P9K1_IXOSC, B7PFB5_IXOSC, B7PJ94_IXOSC, B7PMM9_IXOSC, B7PWI9_IXOSC, B7Q155_IXOSC
Mixed, incl. Dual oxidase maturation factor, and LanC-like protein, eukaryotic: B7P2X1_IXOSC, B7P2X3_IXOSC, B7P2X4_IXOSC, B7P501_IXOSC, B7P6U8_IXOSC, B7PCM2_IXOSC, B7PDQ2_IXOSC, B7PN51_IXOSC, B7PPZ4_IXOSC, B7PVC0_IXOSC, B7PZW2_IXOSC, B7Q066_IXOSC, B7Q0V8_IXOSC, B7Q5C6_IXOSC, B7QE43_IXOSC, B7QJJ7_IXOSC, B7QMW6_IXOSC
Dual oxidase maturation factor, and Ferric reductase NAD binding domain: B7P2X1_IXOSC, B7P2X3_IXOSC, B7P2X4_IXOSC, B7P6U8_IXOSC, B7PDQ2_IXOSC, B7PN51_IXOSC, B7PVC0_IXOSC, B7Q066_IXOSC, B7Q5C6_IXOSC, B7QJJ7_IXOSC
Ferric reductase NAD binding domain, and Dual oxidase maturation factor: B7P2X1_IXOSC, B7PDQ2_IXOSC, B7PN51_IXOSC, B7PVC0_IXOSC, B7Q5C6_IXOSC
SUMO is transferred from E1 to E2 (UBE2I, UBC9), and SUMOylation of chromatin organization proteins: B7P4R8_IXOSC, B7P4Z7_IXOSC, B7P833_IXOSC, B7P848_IXOSC, B7P854_IXOSC, B7P8T1_IXOSC, B7P8W9_IXOSC, B7P9H6_IXOSC, B7P9R6_IXOSC, B7PAN1_IXOSC, B7PFL5_IXOSC, B7PFL6_IXOSC, B7PG90_IXOSC, B7PGG1_IXOSC, B7PGG5_IXOSC, B7PIS5_IXOSC, B7PK98_IXOSC, B7PL85_IXOSC, B7PNI9_IXOSC, B7PPC3_IXOSC, B7PQS2_IXOSC, B7PQY0_IXOSC, B7PXI4_IXOSC, B7PY54_IXOSC, B7Q001_IXOSC, B7Q1U7_IXOSC, B7Q2H3_IXOSC, B7Q2Z4_IXOSC, B7Q3H6_IXOSC, B7Q585_IXOSC, B7Q762_IXOSC, B7Q8L0_IXOSC, B7Q905_IXOSC, B7Q9Y4_IXOSC, B7QDM8_IXOSC, B7QDU4_IXOSC, B7QE21_IXOSC, B7QF05_IXOSC, B7QFS9_IXOSC, B7QGB1_IXOSC, B7QGB6_IXOSC, B7QHL7_IXOSC, B7QIF3_IXOSC, B7QIG9_IXOSC, B7QJL8_IXOSC, B7QJQ6_IXOSC, B7QJT6_IXOSC, B7QK56_IXOSC, B7QKA8_IXOSC, B7QMK9_IXOSC
SUMO is transferred from E1 to E2 (UBE2I, UBC9), and HAT, C-terminal dimerisation domain: B7P4R8_IXOSC, B7P4Z7_IXOSC, B7P833_IXOSC, B7P848_IXOSC, B7P854_IXOSC, B7P9H6_IXOSC, B7P9R6_IXOSC, B7PAN1_IXOSC, B7PG90_IXOSC, B7PGG1_IXOSC, B7PGG5_IXOSC, B7PK98_IXOSC, B7PL85_IXOSC, B7PNI9_IXOSC, B7PPC3_IXOSC, B7PQY0_IXOSC, B7PXI4_IXOSC, B7PY54_IXOSC, B7Q001_IXOSC, B7Q2H3_IXOSC, B7Q2Z4_IXOSC, B7Q3H6_IXOSC, B7Q585_IXOSC, B7Q762_IXOSC, B7Q8L0_IXOSC, B7Q9Y4_IXOSC, B7QDM8_IXOSC, B7QDU4_IXOSC, B7QFS9_IXOSC, B7QGB6_IXOSC, B7QIF3_IXOSC, B7QIG9_IXOSC, B7QJL8_IXOSC, B7QJQ6_IXOSC, B7QK56_IXOSC, B7QKA8_IXOSC, B7QMK9_IXOSC
DDE transposase sub-family, and HAT, C-terminal dimerisation domain: B7P4R8_IXOSC, B7P4Z7_IXOSC, B7P833_IXOSC, B7P848_IXOSC, B7P9H6_IXOSC, B7P9R6_IXOSC, B7PAN1_IXOSC, B7PG90_IXOSC, B7PGG5_IXOSC, B7PK98_IXOSC, B7PL85_IXOSC, B7PPC3_IXOSC, B7PQY0_IXOSC, B7PXI4_IXOSC, B7PY54_IXOSC, B7Q001_IXOSC, B7Q2H3_IXOSC, B7Q2Z4_IXOSC, B7Q3H6_IXOSC, B7Q8L0_IXOSC, B7Q9Y4_IXOSC, B7QDM8_IXOSC, B7QDU4_IXOSC, B7QFS9_IXOSC, B7QGB6_IXOSC, B7QIF3_IXOSC, B7QIG9_IXOSC, B7QJL8_IXOSC, B7QJQ6_IXOSC, B7QK56_IXOSC, B7QKA8_IXOSC, B7QMK9_IXOSC
DDE superfamily endonuclease domain, and Brinker DNA-binding domain: B7P4Z7_IXOSC, B7P848_IXOSC, B7P9R6_IXOSC, B7PAN1_IXOSC, B7PK98_IXOSC, B7PL85_IXOSC, B7PQY0_IXOSC, B7PXI4_IXOSC, B7PY54_IXOSC, B7Q2Z4_IXOSC, B7Q3H6_IXOSC, B7Q8L0_IXOSC, B7Q9Y4_IXOSC, B7QDU4_IXOSC, B7QFS9_IXOSC, B7QGB6_IXOSC, B7QIF3_IXOSC, B7QIG9_IXOSC, B7QJL8_IXOSC, B7QJQ6_IXOSC, B7QK56_IXOSC
DDE superfamily endonuclease domain, and Brinker DNA-binding domain: B7P4Z7_IXOSC, B7P848_IXOSC, B7P9R6_IXOSC, B7PAN1_IXOSC, B7PK98_IXOSC, B7PL85_IXOSC, B7PQY0_IXOSC, B7PXI4_IXOSC, B7PY54_IXOSC, B7Q2Z4_IXOSC, B7Q8L0_IXOSC, B7QFS9_IXOSC, B7QIG9_IXOSC, B7QJL8_IXOSC, B7QJQ6_IXOSC, B7QK56_IXOSC
Putative DNA-binding domain in centromere protein B, mouse jerky and transposases., and DDE superfamily endonuclease domain: B7PAN1_IXOSC, B7PK98_IXOSC, B7PL85_IXOSC, B7Q8L0_IXOSC, B7QJL8_IXOSC, B7QJQ6_IXOSC
DDE superfamily endonuclease domain: B7P4Z7_IXOSC, B7P848_IXOSC, B7PQY0_IXOSC, B7PY54_IXOSC, B7Q2Z4_IXOSC, B7QK56_IXOSC
HAT, C-terminal dimerisation domain: B7P4R8_IXOSC, B7P833_IXOSC, B7PPC3_IXOSC, B7QKA8_IXOSC, B7QMK9_IXOSC
Mixed, incl. Zinc finger, TTF-type, and HAT, C-terminal dimerisation domain: B7P854_IXOSC, B7PGG1_IXOSC, B7PNI9_IXOSC, B7Q585_IXOSC, B7Q762_IXOSC
Mixed, incl. Urease activity, and PET complex: B7P8T1_IXOSC, B7P8W9_IXOSC, B7PFL5_IXOSC, B7PFL6_IXOSC, B7PIS5_IXOSC, B7PQS2_IXOSC, B7Q1U7_IXOSC, B7Q905_IXOSC, B7QE21_IXOSC, B7QF05_IXOSC, B7QGB1_IXOSC, B7QHL7_IXOSC, B7QJT6_IXOSC
SUMOylation of chromatin organization proteins: B7P8T1_IXOSC, B7QF05_IXOSC, B7QGB1_IXOSC, B7QHL7_IXOSC, B7QJT6_IXOSC
Urease activity, and PET complex: B7P8W9_IXOSC, B7PFL5_IXOSC, B7PFL6_IXOSC, B7PQS2_IXOSC, B7QE21_IXOSC
DDE transposase sub-family: B7P237_IXOSC, B7P6U6_IXOSC, B7PAF0_IXOSC, B7PCI6_IXOSC, B7PFC6_IXOSC, B7PFY3_IXOSC, B7PH57_IXOSC, B7PJ01_IXOSC, B7PNK3_IXOSC, B7PQ50_IXOSC, B7PSY3_IXOSC, B7PUK0_IXOSC, B7PW16_IXOSC, B7PZV2_IXOSC, B7Q1G4_IXOSC, B7Q211_IXOSC, B7Q5K0_IXOSC, B7Q7Z9_IXOSC
DDE superfamily endonuclease domain: B7P6U6_IXOSC, B7PAF0_IXOSC, B7PCI6_IXOSC, B7PFC6_IXOSC, B7PFY3_IXOSC, B7PNK3_IXOSC, B7PQ50_IXOSC, B7PUK0_IXOSC, B7Q211_IXOSC, B7Q5K0_IXOSC
DDE superfamily endonuclease domain: B7PAF0_IXOSC, B7PCI6_IXOSC, B7PFY3_IXOSC, B7PNK3_IXOSC, B7PUK0_IXOSC
HTH CenpB-type DNA-binding domain, and DDE superfamily endonuclease domain: B7P237_IXOSC, B7PH57_IXOSC, B7PJ01_IXOSC, B7PSY3_IXOSC, B7PZV2_IXOSC, B7Q1G4_IXOSC
FCERI mediated MAPK activation: B7P0Q2_IXOSC, B7P0W6_IXOSC, B7P5K6_IXOSC, B7P7N3_IXOSC, B7P7Y6_IXOSC, B7PBA9_IXOSC, B7PG20_IXOSC, B7PL33_IXOSC, B7PPC7_IXOSC, B7PSC7_IXOSC, B7PSV4_IXOSC, B7PYV7_IXOSC, B7PYY8_IXOSC, B7Q2L9_IXOSC, B7Q3H5_IXOSC, B7Q3V1_IXOSC, B7Q5E2_IXOSC, B7Q5P9_IXOSC, B7QDD7_IXOSC, B7QDM7_IXOSC, B7QE74_IXOSC, B7QGZ4_IXOSC, B7QJ59_IXOSC, B7QMA6_IXOSC
FCERI mediated MAPK activation: B7P0Q2_IXOSC, B7P7N3_IXOSC, B7P7Y6_IXOSC, B7PBA9_IXOSC, B7PG20_IXOSC, B7PL33_IXOSC, B7PPC7_IXOSC, B7PSC7_IXOSC, B7PYY8_IXOSC, B7Q2L9_IXOSC, B7Q3H5_IXOSC, B7Q3V1_IXOSC, B7QDM7_IXOSC, B7QE74_IXOSC, B7QGZ4_IXOSC, B7QJ59_IXOSC
FCERI mediated MAPK activation: B7P0Q2_IXOSC, B7P7N3_IXOSC, B7P7Y6_IXOSC, B7PBA9_IXOSC, B7PG20_IXOSC, B7PL33_IXOSC, B7PSC7_IXOSC, B7Q2L9_IXOSC, B7Q3H5_IXOSC, B7QDM7_IXOSC, B7QGZ4_IXOSC
FCERI mediated MAPK activation: B7P0Q2_IXOSC, B7PBA9_IXOSC, B7PG20_IXOSC, B7PL33_IXOSC, B7QDM7_IXOSC, B7QGZ4_IXOSC
Immunoglobulin binding, and FCERI mediated MAPK activation: B7P5K6_IXOSC, B7PYV7_IXOSC, B7Q5E2_IXOSC, B7QDD7_IXOSC, B7QMA6_IXOSC
Organic anion transporter polypeptide: B7P0W3_IXOSC, B7P3S1_IXOSC, B7P3S2_IXOSC, B7P3S3_IXOSC, B7P3S5_IXOSC, B7P5D5_IXOSC, B7P6R6_IXOSC, B7PBP5_IXOSC, B7PDY0_IXOSC, B7PG56_IXOSC, B7PG57_IXOSC, B7PIL9_IXOSC, B7Q7F8_IXOSC, B7Q7G0_IXOSC, B7Q7G1_IXOSC, B7Q7G2_IXOSC, B7QJ14_IXOSC, B7QJZ8_IXOSC
Sodium-independent organic anion transport: B7P3S3_IXOSC, B7P5D5_IXOSC, B7P6R6_IXOSC, B7PBP5_IXOSC, B7PDY0_IXOSC, B7PG56_IXOSC, B7PG57_IXOSC, B7PIL9_IXOSC, B7Q7F8_IXOSC, B7Q7G1_IXOSC, B7Q7G2_IXOSC, B7QJ14_IXOSC, B7QJZ8_IXOSC
Organic Anion Transporter Polypeptide (OATP) family: B7PG57_IXOSC, B7Q7F8_IXOSC, B7Q7G1_IXOSC, B7Q7G2_IXOSC, B7QJ14_IXOSC
NADH dehydrogenase complex assembly, and Regulation of protein complex stability: B7P1V4_IXOSC, B7PD49_IXOSC, B7PK57_IXOSC, B7PMP8_IXOSC, B7PSI0_IXOSC, B7PSI2_IXOSC, B7PYZ8_IXOSC, B7Q326_IXOSC, B7Q5P6_IXOSC, B7QAC1_IXOSC, B7QDT8_IXOSC, B7QFX2_IXOSC
Sodium:neurotransmitter symporter, and Protein xylosyltransferase activity: B7P1A5_IXOSC, B7P1X3_IXOSC, B7P2L5_IXOSC, B7P323_IXOSC, B7P406_IXOSC, B7P7C4_IXOSC, B7P7H4_IXOSC, B7PCS6_IXOSC, B7PDV8_IXOSC, B7PFT9_IXOSC, B7PFV3_IXOSC, B7PGR4_IXOSC, B7PIY8_IXOSC, B7PIY9_IXOSC, B7PKE9_IXOSC, B7PKK2_IXOSC, B7PKU2_IXOSC, B7PMC9_IXOSC, B7PMD1_IXOSC, B7PPD7_IXOSC, B7PWC8_IXOSC, B7PY62_IXOSC, B7PZ88_IXOSC, B7Q3B4_IXOSC, B7Q5Y5_IXOSC, B7Q8C4_IXOSC, B7Q8Z6_IXOSC, B7Q9C4_IXOSC, B7Q9C6_IXOSC, B7QA15_IXOSC, B7QB37_IXOSC, B7QC40_IXOSC, B7QC93_IXOSC, B7QDJ0_IXOSC, B7QG58_IXOSC, B7QGU8_IXOSC, B7QHL3_IXOSC, B7QI57_IXOSC, B7QIH6_IXOSC, B7QKT1_IXOSC, B7QKU3_IXOSC, B7QL79_IXOSC, B7QLK4_IXOSC
Sodium:neurotransmitter symporter: B7P1A5_IXOSC, B7P1X3_IXOSC, B7P323_IXOSC, B7P7C4_IXOSC, B7P7H4_IXOSC, B7PCS6_IXOSC, B7PFT9_IXOSC, B7PFV3_IXOSC, B7PGR4_IXOSC, B7PIY8_IXOSC, B7PIY9_IXOSC, B7PKK2_IXOSC, B7PMD1_IXOSC, B7PPD7_IXOSC, B7PWC8_IXOSC, B7PZ88_IXOSC, B7Q3B4_IXOSC, B7Q5Y5_IXOSC, B7Q8Z6_IXOSC, B7Q9C4_IXOSC, B7QA15_IXOSC, B7QB37_IXOSC, B7QHL3_IXOSC, B7QKT1_IXOSC, B7QKU3_IXOSC, B7QL79_IXOSC
Sodium:neurotransmitter symporter: B7P1A5_IXOSC, B7P1X3_IXOSC, B7P323_IXOSC, B7P7H4_IXOSC, B7PCS6_IXOSC, B7PFV3_IXOSC, B7PGR4_IXOSC, B7PIY8_IXOSC, B7PIY9_IXOSC, B7PPD7_IXOSC, B7PWC8_IXOSC, B7PZ88_IXOSC, B7Q3B4_IXOSC, B7Q5Y5_IXOSC, B7Q8Z6_IXOSC, B7Q9C4_IXOSC, B7QA15_IXOSC, B7QB37_IXOSC, B7QHL3_IXOSC, B7QL79_IXOSC
Sodium:neurotransmitter symporter: B7P1A5_IXOSC, B7P323_IXOSC, B7P7H4_IXOSC, B7PCS6_IXOSC, B7PFV3_IXOSC, B7PGR4_IXOSC, B7PIY8_IXOSC, B7PPD7_IXOSC, B7PWC8_IXOSC, B7PZ88_IXOSC, B7Q3B4_IXOSC, B7Q9C4_IXOSC, B7QA15_IXOSC, B7QB37_IXOSC, B7QHL3_IXOSC
Sodium:neurotransmitter symporter: B7P1A5_IXOSC, B7P323_IXOSC, B7P7H4_IXOSC, B7PCS6_IXOSC, B7PFV3_IXOSC, B7PPD7_IXOSC, B7PWC8_IXOSC, B7PZ88_IXOSC, B7Q3B4_IXOSC, B7QB37_IXOSC
Amine binding, and Sodium:neurotransmitter symporter: B7P1A5_IXOSC, B7P323_IXOSC, B7P7H4_IXOSC, B7PWC8_IXOSC, B7Q3B4_IXOSC
Mixed, incl. Regulation of protein complex stability, and long-chain-acyl-CoA dehydrogenase activity: B7PD49_IXOSC, B7PK57_IXOSC, B7PYZ8_IXOSC, B7Q326_IXOSC, B7QDT8_IXOSC, B7QFX2_IXOSC
Protein xylosyltransferase activity, and Kainate selective glutamate receptor activity: B7P2L5_IXOSC, B7P406_IXOSC, B7PDV8_IXOSC, B7PKE9_IXOSC, B7PKU2_IXOSC, B7PMC9_IXOSC, B7PY62_IXOSC, B7Q8C4_IXOSC, B7QC93_IXOSC, B7QDJ0_IXOSC, B7QG58_IXOSC, B7QGU8_IXOSC, B7QIH6_IXOSC, B7QLK4_IXOSC
Protein xylosyltransferase activity: B7P2L5_IXOSC, B7PDV8_IXOSC, B7PKU2_IXOSC, B7PY62_IXOSC, B7QC93_IXOSC, B7QG58_IXOSC
Kainate selective glutamate receptor activity, and PRC1 complex: B7P406_IXOSC, B7PKE9_IXOSC, B7Q8C4_IXOSC, B7QDJ0_IXOSC, B7QIH6_IXOSC
Regulation of ARF protein signal transduction: B7PIS4_IXOSC, B7PIW7_IXOSC, B7PIW9_IXOSC, B7PIX0_IXOSC, B7PIX1_IXOSC
